NAD(+) biosynthesis in Rathayibacter oskolensis

Class: Cofactor biosynthesis. Proteins placed by automatic annotation (unreviewed entries).

Sub-pathway: iminoaspartate from L-aspartate (oxidase route)
Step 1 of 1: L-aspartate oxidase (EC 1.4.3.16). Genes: SAMN06295885_0970 (A0A1X7N9U6)
  L-aspartate + O2 = iminosuccinate + H2O2 [RHEA:25876]

Sub-pathway: nicotinate D-ribonucleotide from nicotinate
Step 1 of 1: nicotinate phosphoribosyltransferase (EC 6.3.4.21). Genes: SAMN06295885_2858 (A0A1X7P9Z4)
  5-phospho-alpha-D-ribose 1-diphosphate + nicotinate + ATP + H2O = nicotinate beta-D-ribonucleotide + ADP + phosphate + diphosphate [RHEA:36163]

Sub-pathway: quinolinate from L-kynurenine
Step 2 of 3: kynureninase (EC 3.7.1.3). Genes: SAMN06295885_3642 (A0A1X7PJ93)
  3-hydroxy-L-kynurenine + H2O = 3-hydroxyanthranilate + L-alanine + H(+) [RHEA:25143]
  L-kynurenine + H2O = anthranilate + L-alanine + H(+) [RHEA:16813]

Sub-pathway: quinolinate from iminoaspartate
Step 1 of 1: quinolinate synthase (EC 2.5.1.72). Genes: nadA (SAMN06295885_0971, A0A1X7N9R7)
  iminosuccinate + dihydroxyacetone phosphate = quinolinate + phosphate + 2 H2O + H(+) [RHEA:25888]

Sub-pathway: nicotinate D-ribonucleotide from quinolinate
Step 1 of 1: nicotinate-nucleotide diphosphorylase (carboxylating) (EC 2.4.2.19). Genes: SAMN06295885_0969 (A0A1X7NBV3)
  nicotinate beta-D-ribonucleotide + CO2 + diphosphate = quinolinate + 5-phospho-alpha-D-ribose 1-diphosphate + 2 H(+) [RHEA:12733]

Sub-pathway: deamido-NAD(+) from nicotinate D-ribonucleotide
Step 1 of 1: nicotinate-nucleotide adenylyltransferase (EC 2.7.7.18). Genes: nadD (SAMN06295885_1401, A0A1X7NIV4)
  nicotinate beta-D-ribonucleotide + ATP + H(+) = deamido-NAD(+) + diphosphate [RHEA:22860]

Sub-pathway: NAD(+) from deamido-NAD(+) (ammonia route)
Step 1 of 1: NAD(+) synthase (EC 6.3.1.5). Genes: nadE (SAMN06295885_3384, A0A1X7PGL5)
  deamido-NAD(+) + NH4(+) + ATP = AMP + diphosphate + NAD(+) + H(+) [RHEA:21188]
